Triacylglycerol biosynthesis in Wenzhouxiangella sediminis

Class: Glycerolipid metabolism. Proteins placed by automatic annotation (unreviewed entries).

Member: diacylglycerol O-acyltransferase (EC 2.3.1.20). Genes: DZC52_02960 (A0A3E1KCV5)
  an acyl-CoA + a 1,2-diacyl-sn-glycerol = a triacyl-sn-glycerol + CoA [RHEA:10868]
